Organism: Gracilinema caldarium DSM 7334, genome GCF_000219725.1 (Spirochaetota); 7 of 10 orthologous groups of one pathway present.

- AcoB, Pyruvate/2-oxoglutarate/acetoin dehydrogenase complex, dehydrogenase (E1) component, beta subunit (COG0022; EC 1.2.4.1): SPICA_RS08695 (WP_013969161.1, 326 aa), SPICA_RS10075 (WP_013969402.1, 818 aa)
- AceF, Pyruvate/2-oxoglutarate dehydrogenase complex, dihydrolipoamide acyltransferase (E2) component (COG0508; EC 2.3.1.12): SPICA_RS08690 (WP_013969160.1, 446 aa), SPICA_RS10065 (WP_013969400.1, 464 aa)
- PorA, Pyruvate:ferredoxin oxidoreductase or related 2-oxoacid:ferredoxin oxidoreductase, alpha subunit (COG0674; EC 1.2.7.1): SPICA_RS12590 (WP_013969868.1, 1185 aa), SPICA_RS13370 (WP_013970013.1, 354 aa)
- PorB, Pyruvate:ferredoxin oxidoreductase or related 2-oxoacid:ferredoxin oxidoreductase, beta subunit (COG1013; EC 1.2.7.1): SPICA_RS12590 (WP_013969868.1, 1185 aa), SPICA_RS13365 (WP_237255873.1, 272 aa)
- PorG, Pyruvate:ferredoxin oxidoreductase or related 2-oxoacid:ferredoxin oxidoreductase, gamma subunit (COG1014; EC 1.2.7.1): SPICA_RS06425 (WP_013968719.1, 192 aa), SPICA_RS12590 (WP_013969868.1, 1185 aa), SPICA_RS13360 (WP_013970011.1, 177 aa)
- AcoA, TPP-dependent pyruvate or acetoin dehydrogenase subunit alpha (COG1071; EC 1.2.4.1): SPICA_RS08700 (WP_013969162.1, 335 aa), SPICA_RS10075 (WP_013969402.1, 818 aa)
- PflD, Pyruvate-formate lyase (COG1882; EC 2.3.1.54): SPICA_RS01450 (WP_013967764.1, 496 aa)
Not found in this genome: PorD (COG1144), AceE (COG2609), PDC1 (COG3961)

Pathway or system: Pyruvate oxidation.
